MapMan bin: Protein homeostasis > ubiquitin-proteasome system > ubiquitin-fold protein conjugation > UFM conjugation > UFM-ligase E3 protein
Species: Triticum turgidum
Database: MapMan bin assignment (PLAZA 5.0)
Identifier: 19.2.2.6.4
Parent bin: Protein homeostasis > ubiquitin-proteasome system > ubiquitin-fold protein conjugation > UFM conjugation

Genes assigned to this bin (3):
- TRITD1Av1G011930
- TRITD1Bv1G015140
- TRITD1Bv1G015150
